Organism: Koleobacter methoxysyntrophicus. Proteins placed by automatic annotation (unreviewed entries).

Sub-pathway: L-glutamate 5-semialdehyde from L-ornithine
Step 1 of 1: ornithine aminotransferase (EC 2.6.1.13). Genes: rocD (H0A61_02005, A0A8A0RPY8)
  a 2-oxocarboxylate + L-ornithine = L-glutamate 5-semialdehyde + an L-alpha-amino acid [RHEA:13877]

Sub-pathway: L-proline from L-glutamate 5-semialdehyde
Step 1 of 1: pyrroline-5-carboxylate reductase (EC 1.5.1.2). Genes: proC_1 (H0A61_00883, A0A8A0RMX3)
  L-proline + NAD(+) = (S)-1-pyrroline-5-carboxylate + NADH + 2 H(+) [RHEA:14105]
  L-proline + NADP(+) = (S)-1-pyrroline-5-carboxylate + NADPH + 2 H(+) [RHEA:14109]

Pathway: L-proline biosynthesis (amino-acid biosynthesis) in Koleobacter methoxysyntrophicus.
